Isopentenyl diphosphate biosynthesis via DXP pathway in Sphaerotilus mobilis

Class: Isoprenoid biosynthesis. Proteins placed by automatic annotation (unreviewed entries).

Sub-pathway: isopentenyl diphosphate from 1-deoxy-D-xylulose 5-phosphate
Step 1 of 6: 1-deoxy-D-xylulose-5-phosphate reductoisomerase (EC 1.1.1.267). Genes: dxr (EV685_0928, A0A4Q7LVR3)
  2-C-methyl-D-erythritol 4-phosphate + NADP(+) = 1-deoxy-D-xylulose 5-phosphate + NADPH + H(+) [RHEA:13717]
Step 2 of 6: 2-C-methyl-D-erythritol 4-phosphate cytidylyltransferase (EC 2.7.7.60). Genes: ispD (EV685_1745, A0A4Q7LSB7)
  2-C-methyl-D-erythritol 4-phosphate + CTP + H(+) = 4-CDP-2-C-methyl-D-erythritol + diphosphate [RHEA:13429]
Step 3 of 6: 4-(cytidine 5'-diphospho)-2-C-methyl-D-erythritol kinase (EC 2.7.1.148). Genes: ispE (EV685_2789, A0A4Q7LGL5)
  4-CDP-2-C-methyl-D-erythritol + ATP = 4-CDP-2-C-methyl-D-erythritol 2-phosphate + ADP + H(+) [RHEA:18437]
Step 4 of 6: 2-C-methyl-D-erythritol 2,4-cyclodiphosphate synthase (EC 4.6.1.12). Genes: ispF (EV685_1743, A0A4Q7LQL7)
  4-CDP-2-C-methyl-D-erythritol 2-phosphate = 2-C-methyl-D-erythritol 2,4-cyclic diphosphate + CMP [RHEA:23864]
Step 5 of 6: (E)-4-hydroxy-3-methylbut-2-enyl-diphosphate synthase (flavodoxin) (EC 1.17.7.3). Genes: ispG (EV685_0953, A0A4Q7LW35)
  (2E)-4-hydroxy-3-methylbut-2-enyl diphosphate + oxidized [flavodoxin] + H2O + 2 H(+) = 2-C-methyl-D-erythritol 2,4-cyclic diphosphate + reduced [flavodoxin] [RHEA:43604]
Step 6 of 6: 4-hydroxy-3-methylbut-2-enyl diphosphate reductase (EC 1.17.7.4). Genes: ispH (EV685_3177, A0A4V2EVC3)
  isopentenyl diphosphate + 2 oxidized [2Fe-2S]-[ferredoxin] + H2O = (2E)-4-hydroxy-3-methylbut-2-enyl diphosphate + 2 reduced [2Fe-2S]-[ferredoxin] + 2 H(+) [RHEA:24488]
  dimethylallyl diphosphate + 2 oxidized [2Fe-2S]-[ferredoxin] + H2O = (2E)-4-hydroxy-3-methylbut-2-enyl diphosphate + 2 reduced [2Fe-2S]-[ferredoxin] + 2 H(+) [RHEA:24825]
